Organism: Carica papaya
Source: MapMan bin assignment (PLAZA 5.0)

Genes assigned to this bin (1):
- Cpa.g.sc30.28

MapMan bin: Vesicle trafficking > endocytic trafficking > ESCRT-mediated sorting > ESCRT-III complex > regulatory component PROS
Identifier: 22.4.1.3.8
Parent bin: Vesicle trafficking > endocytic trafficking > ESCRT-mediated sorting > ESCRT-III complex
